Aeromonas_bestiarum_S19_bc19_testmultiplegenomes (TheMEMOLab/SalmonMicrobialGenomeAtlas_SMGA): Transport (part 1 of 2)
Organism: Aeromonas bestiarum
163 reactions and 259 genes.
The model file names no subsystems; reactions are grouped by the subsystem or pathway that their identifiers have in BiGG, VMH, KEGG or MetaCyc, so a group may be only a fragment of its pathway.

1. trehalose transport via PEP Pyr PTS (R_rxn02005)
   Trehalose [extracellular space] + Phosphoenolpyruvate [cytosol] <=> Pyruvate [cytosol] + Alpha,alpha'-Trehalose 6-phosphate [cytosol]
   Genes: Aeromonas_bestiarum_S19_bc19__testmultiplegenomes.RAST.CDS.2235 or Aeromonas_bestiarum_S19_bc19__testmultiplegenomes.RAST.CDS.2235 or Aeromonas_bestiarum_S19_bc19__testmultiplegenomes.RAST.CDS.388

2. N Acetyl D glucosamine transport via PEP Pyr PTS (R_rxn05485)
   N-Acetyl-D-glucosamine [extracellular space] + Phosphoenolpyruvate [cytosol] <=> Pyruvate [cytosol] + N-Acetyl-D-glucosamine 6-phosphate [cytosol]
   Genes: Aeromonas_bestiarum_S19_bc19__testmultiplegenomes.RAST.CDS.388

3. arbutin transport via PEP Pyr PTS (R_rxn05501)
   Arbutin [extracellular space] + Phosphoenolpyruvate [cytosol] <=> Pyruvate [cytosol] + Arbutin 6-phosphate [cytosol]
   Genes: Aeromonas_bestiarum_S19_bc19__testmultiplegenomes.RAST.CDS.388

4. D fructose transport via PEP Pyr PTS (R_rxn05560)
   D-Fructose [extracellular space] + Phosphoenolpyruvate [cytosol] <=> Pyruvate [cytosol] + D-Fructose 1-phosphate [cytosol]
   Genes: (Aeromonas_bestiarum_S19_bc19__testmultiplegenomes.RAST.CDS.4008 or Aeromonas_bestiarum_S19_bc19__testmultiplegenomes.RAST.CDS.3219) or Aeromonas_bestiarum_S19_bc19__testmultiplegenomes.RAST.CDS.388 or Aeromonas_bestiarum_S19_bc19__testmultiplegenomes.RAST.CDS.4008 or (Aeromonas_bestiarum_S19_bc19__testmultiplegenomes.RAST.CDS.4010 or Aeromonas_bestiarum_S19_bc19__testmultiplegenomes.RAST.CDS.3199 or Aeromonas_bestiarum_S19_bc19__testmultiplegenomes.RAST.CDS.3219) or (Aeromonas_bestiarum_S19_bc19__testmultiplegenomes.RAST.CDS.3219 or Aeromonas_bestiarum_S19_bc19__testmultiplegenomes.RAST.CDS.4010)

5. Galactitol transport via PEP Pyr PTS (R_rxn05567)
   Galactitol [extracellular space] + Phosphoenolpyruvate [cytosol] <=> Pyruvate [cytosol] + Galactitol 1-phosphate [cytosol]
   Genes: Aeromonas_bestiarum_S19_bc19__testmultiplegenomes.RAST.CDS.388

6. D glucosamine transport via PEP Pyr PTS (R_rxn05569)
   D-Glucosamine [extracellular space] + Phosphoenolpyruvate [cytosol] <=> Pyruvate [cytosol] + D-Glucosamine 6-phosphate [cytosol]
   Genes: Aeromonas_bestiarum_S19_bc19__testmultiplegenomes.RAST.CDS.388

7. maltose transport via PEP Pyr PTS (R_rxn05607)
   Maltose [extracellular space] + Phosphoenolpyruvate [cytosol] <=> Pyruvate [cytosol] + Maltose 6'-phosphate [cytosol]
   Genes: Aeromonas_bestiarum_S19_bc19__testmultiplegenomes.RAST.CDS.2935 or Aeromonas_bestiarum_S19_bc19__testmultiplegenomes.RAST.CDS.388 or Aeromonas_bestiarum_S19_bc19__testmultiplegenomes.RAST.CDS.3215 or Aeromonas_bestiarum_S19_bc19__testmultiplegenomes.RAST.CDS.3215

8. D mannose transport via PEP Pyr PTS (R_rxn05610)
   D-Mannose [extracellular space] + Phosphoenolpyruvate [cytosol] <=> Pyruvate [cytosol] + D-Mannose 6-phosphate [cytosol]
   Genes: Aeromonas_bestiarum_S19_bc19__testmultiplegenomes.RAST.CDS.388 or Aeromonas_bestiarum_S19_bc19__testmultiplegenomes.RAST.CDS.3203 or Aeromonas_bestiarum_S19_bc19__testmultiplegenomes.RAST.CDS.3203 or Aeromonas_bestiarum_S19_bc19__testmultiplegenomes.RAST.CDS.3203

9. Mannose 6 phosphate transport via phosphate antiport periplasm (R_rxn08879)
   2 Phosphate [cytosol] + D-Mannose 6-phosphate [extracellular space] <=> 2 Phosphate [extracellular space] + D-Mannose 6-phosphate [cytosol]
   Genes: Aeromonas_bestiarum_S19_bc19__testmultiplegenomes.RAST.CDS.3201

10. mannitol transport via PEP Pyr PTS (R_rxn05617)
   D-Mannitol [extracellular space] + Phosphoenolpyruvate [cytosol] <=> Pyruvate [cytosol] + D-Mannitol 1-phosphate [cytosol]
   Genes: Aeromonas_bestiarum_S19_bc19__testmultiplegenomes.RAST.CDS.388 or Aeromonas_bestiarum_S19_bc19__testmultiplegenomes.RAST.CDS.2223 or Aeromonas_bestiarum_S19_bc19__testmultiplegenomes.RAST.CDS.2223 or Aeromonas_bestiarum_S19_bc19__testmultiplegenomes.RAST.CDS.2223

11. salicin transport via PEP Pyr PTS (R_rxn05647)
   Salicin [extracellular space] + Phosphoenolpyruvate [cytosol] <=> Pyruvate [cytosol] + salc6p [cytosol]
   Genes: Aeromonas_bestiarum_S19_bc19__testmultiplegenomes.RAST.CDS.388

12. sucrose transport via PEP Pyr PTS (R_rxn05655)
   Sucrose [extracellular space] + Phosphoenolpyruvate [cytosol] <=> Pyruvate [cytosol] + Sucrose 6-phosphate [cytosol]
   Genes: Aeromonas_bestiarum_S19_bc19__testmultiplegenomes.RAST.CDS.388

13. D sorbitol transport via PEP Pyr PTS periplasm (R_rxn09242)
   D-Sorbitol [extracellular space] + Phosphoenolpyruvate [cytosol] <=> Pyruvate [cytosol] + D-Sorbitol 6-phosphate [cytosol]
   Genes: Aeromonas_bestiarum_S19_bc19__testmultiplegenomes.RAST.CDS.388

14. transport of chitobiose (R_rxn27342)
   N,N'-diacetylchitobiose [extracellular space] + Phosphoenolpyruvate [cytosol] <=> Pyruvate [cytosol] + Chitobiose-6-phosphate [cytosol]
   Genes: Aeromonas_bestiarum_S19_bc19__testmultiplegenomes.RAST.CDS.1160 or Aeromonas_bestiarum_S19_bc19__testmultiplegenomes.RAST.CDS.1158 or Aeromonas_bestiarum_S19_bc19__testmultiplegenomes.RAST.CDS.1161

15. phosphate transporting ATPase (R_rxn05145), EC 3.6.3.27, 3.A.1.7.-, 7.3.2.1
   ATP [cytosol] + H2O [cytosol] + Phosphate [extracellular space] => H+ [cytosol] + ADP [cytosol] + 2 Phosphate [cytosol]
   Genes: Aeromonas_bestiarum_S19_bc19__testmultiplegenomes.RAST.CDS.3025 or Aeromonas_bestiarum_S19_bc19__testmultiplegenomes.RAST.CDS.3423 or Aeromonas_bestiarum_S19_bc19__testmultiplegenomes.RAST.CDS.3425 or Aeromonas_bestiarum_S19_bc19__testmultiplegenomes.RAST.CDS.357 or Aeromonas_bestiarum_S19_bc19__testmultiplegenomes.RAST.CDS.3424

16. Heme transport via ABC system (R_rxn05148)
   ATP [cytosol] + H2O [cytosol] + Protoheme [extracellular space] => H+ [cytosol] + ADP [cytosol] + Phosphate [cytosol] + Protoheme [cytosol]
   Genes: Aeromonas_bestiarum_S19_bc19__testmultiplegenomes.RAST.CDS.3169 or Aeromonas_bestiarum_S19_bc19__testmultiplegenomes.RAST.CDS.3170 or Aeromonas_bestiarum_S19_bc19__testmultiplegenomes.RAST.CDS.3168 or Aeromonas_bestiarum_S19_bc19__testmultiplegenomes.RAST.CDS.3171

17. sulfate transporting ATPase (R_rxn05153), EC 3.6.3.25
   ATP [cytosol] + H2O [cytosol] + Sulfate [extracellular space] => H+ [cytosol] + ADP [cytosol] + Phosphate [cytosol] + Sulfate [cytosol]
   Genes: (Aeromonas_bestiarum_S19_bc19__testmultiplegenomes.RAST.CDS.1122 and Aeromonas_bestiarum_S19_bc19__testmultiplegenomes.RAST.CDS.1125 and Aeromonas_bestiarum_S19_bc19__testmultiplegenomes.RAST.CDS.1123 and Aeromonas_bestiarum_S19_bc19__testmultiplegenomes.RAST.CDS.1121) or Aeromonas_bestiarum_S19_bc19__testmultiplegenomes.RAST.CDS.2992

18. sulfate transport in via proton symport (R_rxn05651), EC 2.A.53.-.-
   H+ [extracellular space] + Sulfate [extracellular space] <=> H+ [cytosol] + Sulfate [cytosol]
   Genes: Aeromonas_bestiarum_S19_bc19__testmultiplegenomes.RAST.CDS.202

19. ATP phosphohydrolase polar amino acid importing (R_rxn05154), EC 3.6.3.21, 3.A.1.3.-
   ATP [cytosol] + H2O [cytosol] + L-Arginine [extracellular space] => H+ [cytosol] + ADP [cytosol] + Phosphate [cytosol] + L-Arginine [cytosol]
   Genes: Aeromonas_bestiarum_S19_bc19__testmultiplegenomes.RAST.CDS.1067 or Aeromonas_bestiarum_S19_bc19__testmultiplegenomes.RAST.CDS.1069 or Aeromonas_bestiarum_S19_bc19__testmultiplegenomes.RAST.CDS.1066 or Aeromonas_bestiarum_S19_bc19__testmultiplegenomes.RAST.CDS.45 or Aeromonas_bestiarum_S19_bc19__testmultiplegenomes.RAST.CDS.1068

20. TRANS RXNBWI 115637cemaizeexpARG (R_rxn05303)
   L-Arginine [extracellular space] + H+ [extracellular space] <=> H+ [cytosol] + L-Arginine [cytosol]
   Genes: unknown gene

21. arginineornithine antiporter periplasm (R_rxn08153)
   L-Arginine [extracellular space] + Ornithine [cytosol] <=> Ornithine [extracellular space] + L-Arginine [cytosol]
   Genes: Aeromonas_bestiarum_S19_bc19__testmultiplegenomes.RAST.CDS.3866 or Aeromonas_bestiarum_S19_bc19__testmultiplegenomes.RAST.CDS.3430 or Aeromonas_bestiarum_S19_bc19__testmultiplegenomes.RAST.CDS.3686 or Aeromonas_bestiarum_S19_bc19__testmultiplegenomes.RAST.CDS.1496 or Aeromonas_bestiarum_S19_bc19__testmultiplegenomes.RAST.CDS.4240 or Aeromonas_bestiarum_S19_bc19__testmultiplegenomes.RAST.CDS.2224

22. ornithine transport via ABC system (R_rxn05156), EC 3.6.3.21
   ATP [cytosol] + H2O [cytosol] + Ornithine [extracellular space] => H+ [cytosol] + ADP [cytosol] + Phosphate [cytosol] + Ornithine [cytosol]
   Genes: Aeromonas_bestiarum_S19_bc19__testmultiplegenomes.RAST.CDS.45 or Aeromonas_bestiarum_S19_bc19__testmultiplegenomes.RAST.CDS.44

23. ATP phosphohydrolase polar amino acid importing (R_rxn05155), EC 3.6.3.21, 7.4.2.1
   ATP [cytosol] + H2O [cytosol] + L-Glutamine [extracellular space] => H+ [cytosol] + ADP [cytosol] + Phosphate [cytosol] + L-Glutamine [cytosol]
   Genes: Aeromonas_bestiarum_S19_bc19__testmultiplegenomes.RAST.CDS.3433 or (Aeromonas_bestiarum_S19_bc19__testmultiplegenomes.RAST.CDS.949 or Aeromonas_bestiarum_S19_bc19__testmultiplegenomes.RAST.CDS.948)

24. TRANS RXNBWI 115637cemaizeexpGLN (R_rxn09678)
   L-Glutamine [extracellular space] + H+ [extracellular space] <=> H+ [cytosol] + L-Glutamine [cytosol]
   Genes: unknown gene

25. monosaccharide transporting ATPase (R_rxn05160), EC 3.6.3.17
   ATP [cytosol] + H2O [cytosol] + D-Ribose [extracellular space] => H+ [cytosol] + ADP [cytosol] + Phosphate [cytosol] + D-Ribose [cytosol]
   Genes: Aeromonas_bestiarum_S19_bc19__testmultiplegenomes.RAST.CDS.4039 or Aeromonas_bestiarum_S19_bc19__testmultiplegenomes.RAST.CDS.4038 or Aeromonas_bestiarum_S19_bc19__testmultiplegenomes.RAST.CDS.4041 or Aeromonas_bestiarum_S19_bc19__testmultiplegenomes.RAST.CDS.4040

26. D galactose transport via ABC system (R_rxn05162)
   ATP [cytosol] + H2O [cytosol] + D-Galactose [extracellular space] => H+ [cytosol] + ADP [cytosol] + Phosphate [cytosol] + D-Galactose [cytosol]
   Genes: Aeromonas_bestiarum_S19_bc19__testmultiplegenomes.RAST.CDS.1508 or Aeromonas_bestiarum_S19_bc19__testmultiplegenomes.RAST.CDS.1507 or Aeromonas_bestiarum_S19_bc19__testmultiplegenomes.RAST.CDS.1506

27. putrescine transport via ABC system (R_rxn05163), EC 3.6.3.31
   ATP [cytosol] + H2O [cytosol] + Putrescine [extracellular space] => H+ [cytosol] + ADP [cytosol] + Phosphate [cytosol] + Putrescine [cytosol]
   Genes: (Aeromonas_bestiarum_S19_bc19__testmultiplegenomes.RAST.CDS.1549 and Aeromonas_bestiarum_S19_bc19__testmultiplegenomes.RAST.CDS.1550 and Aeromonas_bestiarum_S19_bc19__testmultiplegenomes.RAST.CDS.1551) or Aeromonas_bestiarum_S19_bc19__testmultiplegenomes.RAST.CDS.2251 or Aeromonas_bestiarum_S19_bc19__testmultiplegenomes.RAST.CDS.2254 or (Aeromonas_bestiarum_S19_bc19__testmultiplegenomes.RAST.CDS.1552 or Aeromonas_bestiarum_S19_bc19__testmultiplegenomes.RAST.CDS.1553) or Aeromonas_bestiarum_S19_bc19__testmultiplegenomes.RAST.CDS.2253 or Aeromonas_bestiarum_S19_bc19__testmultiplegenomes.RAST.CDS.2252

28. Transport of putrescine extracellular (R_rxn05687)
   H+ [extracellular space] + Putrescine [extracellular space] <=> H+ [cytosol] + Putrescine [cytosol]
   Genes: unknown gene

29. ATP phosphohydrolase polar amino acid importing (R_rxn05164), EC 3.6.3.21
   ATP [cytosol] + H2O [cytosol] + L-Histidine [extracellular space] => H+ [cytosol] + ADP [cytosol] + Phosphate [cytosol] + L-Histidine [cytosol]
   Genes: Aeromonas_bestiarum_S19_bc19__testmultiplegenomes.RAST.CDS.44 or Aeromonas_bestiarum_S19_bc19__testmultiplegenomes.RAST.CDS.47

30. TRANS RXNBWI 115637cemaizeexpHIS (R_rxn05299)
   H+ [extracellular space] + L-Histidine [extracellular space] <=> H+ [cytosol] + L-Histidine [cytosol]
   Genes: unknown gene

31. TRANS RXNAVI 26732cebrachyexpCPD 3609 (R_rxn05170), EC 3.6.3.18, 3.6.3.19, 3.A.1.1.-
   ATP [cytosol] + H2O [cytosol] + Maltose [extracellular space] => H+ [cytosol] + ADP [cytosol] + Phosphate [cytosol] + Maltose [cytosol]
   Genes: Aeromonas_bestiarum_S19_bc19__testmultiplegenomes.RAST.CDS.67 or Aeromonas_bestiarum_S19_bc19__testmultiplegenomes.RAST.CDS.1403 or Aeromonas_bestiarum_S19_bc19__testmultiplegenomes.RAST.CDS.2935 or Aeromonas_bestiarum_S19_bc19__testmultiplegenomes.RAST.CDS.66 or Aeromonas_bestiarum_S19_bc19__testmultiplegenomes.RAST.CDS.1402 or Aeromonas_bestiarum_S19_bc19__testmultiplegenomes.RAST.CDS.64 or Aeromonas_bestiarum_S19_bc19__testmultiplegenomes.RAST.CDS.65

32. L arabinose transport via ABC system (R_rxn05173)
   ATP [cytosol] + H2O [cytosol] + L-Arabinose [extracellular space] => H+ [cytosol] + ADP [cytosol] + Phosphate [cytosol] + L-Arabinose [cytosol]
   Genes: Aeromonas_bestiarum_S19_bc19__testmultiplegenomes.RAST.CDS.4419 or Aeromonas_bestiarum_S19_bc19__testmultiplegenomes.RAST.CDS.4418 or (Aeromonas_bestiarum_S19_bc19__testmultiplegenomes.RAST.CDS.4417 or Aeromonas_bestiarum_S19_bc19__testmultiplegenomes.RAST.CDS.4416)

33. nickel transport via ABC system (R_rxn05174), EC 3.6.3.24, 7.2.2.i
   ATP [cytosol] + H2O [cytosol] + Nickel [extracellular space] => H+ [cytosol] + ADP [cytosol] + Phosphate [cytosol] + Nickel [cytosol]
   Genes: (Aeromonas_bestiarum_S19_bc19__testmultiplegenomes.RAST.CDS.2623 or Aeromonas_bestiarum_S19_bc19__testmultiplegenomes.RAST.CDS.2624) or Aeromonas_bestiarum_S19_bc19__testmultiplegenomes.RAST.CDS.2621 or Aeromonas_bestiarum_S19_bc19__testmultiplegenomes.RAST.CDS.3895 or Aeromonas_bestiarum_S19_bc19__testmultiplegenomes.RAST.CDS.3896 or Aeromonas_bestiarum_S19_bc19__testmultiplegenomes.RAST.CDS.3899 or Aeromonas_bestiarum_S19_bc19__testmultiplegenomes.RAST.CDS.3898 or (Aeromonas_bestiarum_S19_bc19__testmultiplegenomes.RAST.CDS.2620 or Aeromonas_bestiarum_S19_bc19__testmultiplegenomes.RAST.CDS.2733) or Aeromonas_bestiarum_S19_bc19__testmultiplegenomes.RAST.CDS.3894

34. thiosulfate transport via ABC system (R_rxn05176), EC 3.6.3.25, 7.3.2.d
   ATP [cytosol] + H2O [cytosol] + Thiosulfate [extracellular space] => H+ [cytosol] + ADP [cytosol] + Phosphate [cytosol] + Thiosulfate [cytosol]
   Genes: Aeromonas_bestiarum_S19_bc19__testmultiplegenomes.RAST.CDS.1121 or Aeromonas_bestiarum_S19_bc19__testmultiplegenomes.RAST.CDS.1125

35. thiamine transport via ABC system (R_rxn05177), EC 7.6.2.p
   ATP [cytosol] + H2O [cytosol] + Thiamin [extracellular space] => H+ [cytosol] + ADP [cytosol] + Phosphate [cytosol] + Thiamin [cytosol]
   Genes: Aeromonas_bestiarum_S19_bc19__testmultiplegenomes.RAST.CDS.840 and Aeromonas_bestiarum_S19_bc19__testmultiplegenomes.RAST.CDS.842 and Aeromonas_bestiarum_S19_bc19__testmultiplegenomes.RAST.CDS.841

36. Thiamine transporter (R_rxn09657)
   H+ [extracellular space] + Thiamin [extracellular space] <=> H+ [cytosol] + Thiamin [cytosol]
   Genes: unknown gene

37. Glycine betaine transport via ABC system (R_rxn05181), EC 3.A.1.12.-
   ATP [cytosol] + H2O [cytosol] + Glycine betaine [extracellular space] => H+ [cytosol] + ADP [cytosol] + Phosphate [cytosol] + Glycine betaine [cytosol]
   Genes: Aeromonas_bestiarum_S19_bc19__testmultiplegenomes.RAST.CDS.2679 or Aeromonas_bestiarum_S19_bc19__testmultiplegenomes.RAST.CDS.2677 or Aeromonas_bestiarum_S19_bc19__testmultiplegenomes.RAST.CDS.2678

38. Glycine betaine transport via proton symport reversible (R_rxn05579), EC 2.A.1.6.-
   Glycine betaine [extracellular space] + H+ [extracellular space] <=> H+ [cytosol] + Glycine betaine [cytosol]
   Genes: Aeromonas_bestiarum_S19_bc19__testmultiplegenomes.RAST.CDS.2075

39. D methionine transport via ABC system (R_rxn05183), EC 7.4.2.j
   ATP [cytosol] + H2O [cytosol] + D-Methionine [extracellular space] => H+ [cytosol] + ADP [cytosol] + Phosphate [cytosol] + D-Methionine [cytosol]
   Genes: (Aeromonas_bestiarum_S19_bc19__testmultiplegenomes.RAST.CDS.3109 or Aeromonas_bestiarum_S19_bc19__testmultiplegenomes.RAST.CDS.3111) and Aeromonas_bestiarum_S19_bc19__testmultiplegenomes.RAST.CDS.802 and (Aeromonas_bestiarum_S19_bc19__testmultiplegenomes.RAST.CDS.803 or Aeromonas_bestiarum_S19_bc19__testmultiplegenomes.RAST.CDS.3574)

40. Vitamin ABC transport (R_rxn05187)
   ATP [cytosol] + H2O [cytosol] + cbl3 [extracellular space] => H+ [cytosol] + ADP [cytosol] + Phosphate [cytosol] + cbl3 [cytosol]
   Genes: (Aeromonas_bestiarum_S19_bc19__testmultiplegenomes.RAST.CDS.10 or Aeromonas_bestiarum_S19_bc19__testmultiplegenomes.RAST.CDS.11) or Aeromonas_bestiarum_S19_bc19__testmultiplegenomes.RAST.CDS.3514 or Aeromonas_bestiarum_S19_bc19__testmultiplegenomes.RAST.CDS.3515

41. ferrichrome transport via ABC system (R_rxn05188)
   ATP [cytosol] + H2O [cytosol] + Ferrichrome [extracellular space] => H+ [cytosol] + ADP [cytosol] + Phosphate [cytosol] + Ferrichrome [cytosol]
   Genes: Aeromonas_bestiarum_S19_bc19__testmultiplegenomes.RAST.CDS.1732 and Aeromonas_bestiarum_S19_bc19__testmultiplegenomes.RAST.CDS.1731 and (Aeromonas_bestiarum_S19_bc19__testmultiplegenomes.RAST.CDS.1730 or Aeromonas_bestiarum_S19_bc19__testmultiplegenomes.RAST.CDS.1729)

42. FeIIIdicitrate ABC transport (R_rxn05189), EC 3.6.3.34, 7.2.2.r
   ATP [cytosol] + H2O [cytosol] + Fe(III)dicitrate [extracellular space] => H+ [cytosol] + ADP [cytosol] + Phosphate [cytosol] + Fe(III)dicitrate [cytosol]
   Genes: Aeromonas_bestiarum_S19_bc19__testmultiplegenomes.RAST.CDS.3949

43. ATP phosphohydrolase ferric ion transporting (R_rxn05195), EC 3.6.3.30, 7.2.2.e
   ATP [cytosol] + H2O [cytosol] + Iron (Fe3+) [extracellular space] => H+ [cytosol] + ADP [cytosol] + Phosphate [cytosol] + Iron (Fe3+) [cytosol]
   Genes: unknown gene

44. Uracil permease (R_rxn05197), EC 2.A.40.-.-
   H+ [extracellular space] + Uracil [extracellular space] <=> H+ [cytosol] + Uracil [cytosol]
   Genes: Aeromonas_bestiarum_S19_bc19__testmultiplegenomes.RAST.CDS.404 or Aeromonas_bestiarum_S19_bc19__testmultiplegenomes.RAST.CDS.404

45. TRANS RXNBWI 115572cemaizeexpHYPOXANTHINE (R_rxn05201)
   H+ [extracellular space] + Hypoxanthine [extracellular space] <=> H+ [cytosol] + Hypoxanthine [cytosol]
   Genes: Aeromonas_bestiarum_S19_bc19__testmultiplegenomes.RAST.CDS.4247 or Aeromonas_bestiarum_S19_bc19__testmultiplegenomes.RAST.CDS.1426

46. TRANS RXN 206ce (R_rxn05202), EC 2.A.40.-.-
   H+ [extracellular space] + Xanthine [extracellular space] <=> H+ [cytosol] + Xanthine [cytosol]
   Genes: (Aeromonas_bestiarum_S19_bc19__testmultiplegenomes.RAST.CDS.4249 or Aeromonas_bestiarum_S19_bc19__testmultiplegenomes.RAST.CDS.482) or Aeromonas_bestiarum_S19_bc19__testmultiplegenomes.RAST.CDS.482 or Aeromonas_bestiarum_S19_bc19__testmultiplegenomes.RAST.CDS.4249

47. Transport of deoxycytidine extracellular (R_rxn05205)
   Deoxycytidine [extracellular space] + H+ [extracellular space] <=> H+ [cytosol] + Deoxycytidine [cytosol]
   Genes: Aeromonas_bestiarum_S19_bc19__testmultiplegenomes.RAST.CDS.2210 or Aeromonas_bestiarum_S19_bc19__testmultiplegenomes.RAST.CDS.3305 or Aeromonas_bestiarum_S19_bc19__testmultiplegenomes.RAST.CDS.2380 or Aeromonas_bestiarum_S19_bc19__testmultiplegenomes.RAST.CDS.1080 or Aeromonas_bestiarum_S19_bc19__testmultiplegenomes.RAST.CDS.2211 or Aeromonas_bestiarum_S19_bc19__testmultiplegenomes.RAST.CDS.3306

48. TRANS RXNBWI 115525cemaizeexpNA plus (R_rxn05209)
   2 H+ [cytosol] + Sodium [extracellular space] <=> 2 H+ [extracellular space] + Sodium [cytosol]
   Genes: Aeromonas_bestiarum_S19_bc19__testmultiplegenomes.RAST.CDS.429 or Aeromonas_bestiarum_S19_bc19__testmultiplegenomes.RAST.CDS.822 or Aeromonas_bestiarum_S19_bc19__testmultiplegenomes.RAST.CDS.2098 or Aeromonas_bestiarum_S19_bc19__testmultiplegenomes.RAST.CDS.3254 or Aeromonas_bestiarum_S19_bc19__testmultiplegenomes.RAST.CDS.3254 or Aeromonas_bestiarum_S19_bc19__testmultiplegenomes.RAST.CDS.1706 or Aeromonas_bestiarum_S19_bc19__testmultiplegenomes.RAST.CDS.1047 or Aeromonas_bestiarum_S19_bc19__testmultiplegenomes.RAST.CDS.3170 or Aeromonas_bestiarum_S19_bc19__testmultiplegenomes.RAST.CDS.3168 or Aeromonas_bestiarum_S19_bc19__testmultiplegenomes.RAST.CDS.3171 or Aeromonas_bestiarum_S19_bc19__testmultiplegenomes.RAST.CDS.3169 or Aeromonas_bestiarum_S19_bc19__testmultiplegenomes.RAST.CDS.3120 or Aeromonas_bestiarum_S19_bc19__testmultiplegenomes.RAST.CDS.1260 or Aeromonas_bestiarum_S19_bc19__testmultiplegenomes.RAST.CDS.2220 or Aeromonas_bestiarum_S19_bc19__testmultiplegenomes.RAST.CDS.280

49. Transport of citrate extracellular (R_rxn05211), EC 2.A.1.6.-
   Citrate [extracellular space] + H+ [extracellular space] <=> H+ [cytosol] + Citrate [cytosol]
   Genes: Aeromonas_bestiarum_S19_bc19__testmultiplegenomes.RAST.CDS.3009

50. Alanine Sodium symporter (R_rxn05215)
   L-Alanine [extracellular space] + Sodium [extracellular space] => L-Alanine [cytosol] + Sodium [cytosol]
   Genes: Aeromonas_bestiarum_S19_bc19__testmultiplegenomes.RAST.CDS.506

51. TRANS RXNBWI 115637cemaizeexpL ALPHA ALANINE (R_rxn05496)
   L-Alanine [extracellular space] + H+ [extracellular space] <=> H+ [cytosol] + L-Alanine [cytosol]
   Genes: Aeromonas_bestiarum_S19_bc19__testmultiplegenomes.RAST.CDS.506

52. TRANS RXNBWI 115637cemaizeexpL ASPARTATE (R_rxn05217)
   L-Aspartate [extracellular space] + H+ [extracellular space] <=> H+ [cytosol] + L-Aspartate [cytosol]
   Genes: Aeromonas_bestiarum_S19_bc19__testmultiplegenomes.RAST.CDS.4167

53. D glucose transport via PEP Pyr PTS (R_rxn05226)
   D-Glucose [extracellular space] + Phosphoenolpyruvate [cytosol] => Pyruvate [cytosol] + D-Glucose 6-phosphate [cytosol]
   Genes: Aeromonas_bestiarum_S19_bc19__testmultiplegenomes.RAST.CDS.388 or Aeromonas_bestiarum_S19_bc19__testmultiplegenomes.RAST.CDS.3215 or Aeromonas_bestiarum_S19_bc19__testmultiplegenomes.RAST.CDS.389 or Aeromonas_bestiarum_S19_bc19__testmultiplegenomes.RAST.CDS.2937 or Aeromonas_bestiarum_S19_bc19__testmultiplegenomes.RAST.CDS.1831 or Aeromonas_bestiarum_S19_bc19__testmultiplegenomes.RAST.CDS.387 or Aeromonas_bestiarum_S19_bc19__testmultiplegenomes.RAST.CDS.2937 or Aeromonas_bestiarum_S19_bc19__testmultiplegenomes.RAST.CDS.3215

54. Glucose 6 phosphate transport via phosphate antiport (R_rxn05563)
   2 Phosphate [cytosol] + D-Glucose 6-phosphate [extracellular space] <=> 2 Phosphate [extracellular space] + D-Glucose 6-phosphate [cytosol]
   Genes: Aeromonas_bestiarum_S19_bc19__testmultiplegenomes.RAST.CDS.3201

55. folate transport via proton simport (R_rxn05255)
   Folate [extracellular space] + H+ [extracellular space] <=> H+ [cytosol] + Folate [cytosol]
   Genes: unknown gene

56. TRANS RXNBWI 115637cemaizeexpTHR (R_rxn05300)
   H+ [extracellular space] + L-Threonine [extracellular space] <=> H+ [cytosol] + L-Threonine [cytosol]
   Genes: unknown gene

57. TRANS RXNBWI 115637cemaizeexpTYR (R_rxn05301), EC 2.A.3.1.-
   H+ [extracellular space] + L-Tyrosine [extracellular space] <=> H+ [cytosol] + L-Tyrosine [cytosol]
   Genes: Aeromonas_bestiarum_S19_bc19__testmultiplegenomes.RAST.CDS.3561 or Aeromonas_bestiarum_S19_bc19__testmultiplegenomes.RAST.CDS.4005

58. TRANS RXNBWI 115637cemaizeexpPHE (R_rxn05306), EC 2.A.3.1.-
   H+ [extracellular space] + L-Phenylalanine [extracellular space] <=> H+ [cytosol] + L-Phenylalanine [cytosol]
   Genes: Aeromonas_bestiarum_S19_bc19__testmultiplegenomes.RAST.CDS.3561

59. TRANS RXNBWI 115637cemaizeexpSER (R_rxn05307), EC 2.A.42.-.-
   H+ [extracellular space] + L-Serine [extracellular space] <=> H+ [cytosol] + L-Serine [cytosol]
   Genes: Aeromonas_bestiarum_S19_bc19__testmultiplegenomes.RAST.CDS.2114 or Aeromonas_bestiarum_S19_bc19__testmultiplegenomes.RAST.CDS.2968 or Aeromonas_bestiarum_S19_bc19__testmultiplegenomes.RAST.CDS.1149 or Aeromonas_bestiarum_S19_bc19__testmultiplegenomes.RAST.CDS.3756

60. Nicotinate transport Plasma membrane (R_rxn05310)
   Nicotinate [extracellular space] <=> Nicotinate [cytosol]
   Genes: unknown gene

61. Inorganic phosphate transporter (R_rxn05312), EC 2.A.20.-.-
   H+ [cytosol] + Phosphate [cytosol] => H+ [extracellular space] + Phosphate [extracellular space]
   Genes: Aeromonas_bestiarum_S19_bc19__testmultiplegenomes.RAST.CDS.4121 or Aeromonas_bestiarum_S19_bc19__testmultiplegenomes.RAST.CDS.2294

62. phosphate transport inout via three Na plus symporter (R_rxn05313), EC 2.A.58.-.-
   3 Sodium [extracellular space] + Phosphate [extracellular space] => Phosphate [cytosol] + 3 Sodium [cytosol]
   Genes: Aeromonas_bestiarum_S19_bc19__testmultiplegenomes.RAST.CDS.347

63. TRANS RXNBWI 115401cemaizeexpOH (R_rxn05319)
   H2O [extracellular space] <=> H2O [cytosol]
   Genes: Aeromonas_bestiarum_S19_bc19__testmultiplegenomes.RAST.CDS.456

64. TRANS RXN 173ce (R_rxn05466)
   Ammonium [extracellular space] <=> Ammonium [cytosol]
   Genes: Aeromonas_bestiarum_S19_bc19__testmultiplegenomes.RAST.CDS.2375

65. CO2 transporter via diffusion (R_rxn05467)
   CO2 [extracellular space] <=> CO2 [cytosol]
   Genes: unknown gene

66. TRANS RXNAVI 26568ce (R_rxn05468)
   O2 [extracellular space] => O2 [cytosol]
   Genes: unknown gene

67. acetate reversible transport via proton symport (R_rxn05488), EC 2.A.1.13.-
   Acetate [extracellular space] + H+ [extracellular space] <=> H+ [cytosol] + Acetate [cytosol]
   Genes: Aeromonas_bestiarum_S19_bc19__testmultiplegenomes.RAST.CDS.3850

68. TRANS RXN 198ce (R_rxn05491)
   Adenine [extracellular space] + H+ [extracellular space] <=> H+ [cytosol] + Adenine [cytosol]
   Genes: Aeromonas_bestiarum_S19_bc19__testmultiplegenomes.RAST.CDS.764

69. D alanine transport via proton symport (R_rxn05494), EC 2.A.3.1.-
   D-Alanine [extracellular space] + H+ [extracellular space] <=> H+ [cytosol] + D-Alanine [cytosol]
   Genes: Aeromonas_bestiarum_S19_bc19__testmultiplegenomes.RAST.CDS.506

70. TRANS RXNBWI 115637cemaizeexpASN (R_rxn05508)
   L-Asparagine [extracellular space] + H+ [extracellular space] <=> H+ [cytosol] + L-Asparagine [cytosol]
   Genes: unknown gene

71. calcium transport inout via proton antiporter (R_rxn05514), EC 2.A.19.-.-
   H+ [extracellular space] + Calcium [cytosol] <=> H+ [cytosol] + Calcium [extracellular space]
   Genes: Aeromonas_bestiarum_S19_bc19__testmultiplegenomes.RAST.CDS.3046 or Aeromonas_bestiarum_S19_bc19__testmultiplegenomes.RAST.CDS.2041

72. Cadmium translocating P type ATPase (R_rxn05516), EC 3.6.3.3, 3.6.3.46, 3.A.3.-.-
   ATP [cytosol] + H2O [cytosol] + Cadmium [cytosol] => H+ [cytosol] + ADP [cytosol] + Phosphate [cytosol] + Cadmium [extracellular space]
   Genes: Aeromonas_bestiarum_S19_bc19__testmultiplegenomes.RAST.CDS.1605 or Aeromonas_bestiarum_S19_bc19__testmultiplegenomes.RAST.CDS.1098

73. cadminum transport out via antiport (R_rxn05517)
   H+ [extracellular space] + Potassium [extracellular space] + Cadmium [cytosol] <=> H+ [cytosol] + Cadmium [extracellular space] + Potassium [cytosol]
   Genes: Aeromonas_bestiarum_S19_bc19__testmultiplegenomes.RAST.CDS.1101

74. TRANS RXN 187ce (R_rxn05206), EC 1.A.1.-.-
   Potassium [cytosol] => Potassium [extracellular space]
   Genes: Aeromonas_bestiarum_S19_bc19__testmultiplegenomes.RAST.CDS.2141

75. ZN2t4 (R_rxn05315)
   H+ [extracellular space] + Potassium [extracellular space] + Zinc [cytosol] <=> H+ [cytosol] + Zinc [extracellular space] + Potassium [cytosol]
   Genes: Aeromonas_bestiarum_S19_bc19__testmultiplegenomes.RAST.CDS.1101

76. TRANS RXN 3ce (R_rxn05595), EC 2.A.37.-.-
   H+ [extracellular space] + Potassium [extracellular space] <=> H+ [cytosol] + Potassium [cytosol]
   Genes: Aeromonas_bestiarum_S19_bc19__testmultiplegenomes.RAST.CDS.1908 or (Aeromonas_bestiarum_S19_bc19__testmultiplegenomes.RAST.CDS.3804 or Aeromonas_bestiarum_S19_bc19__testmultiplegenomes.RAST.CDS.3918) or (Aeromonas_bestiarum_S19_bc19__testmultiplegenomes.RAST.CDS.1627 or Aeromonas_bestiarum_S19_bc19__testmultiplegenomes.RAST.CDS.1907 or Aeromonas_bestiarum_S19_bc19__testmultiplegenomes.RAST.CDS.1906)

77. zinc transport via ABC system (R_rxn05150), EC 3.A.1.15.-, 7.2.2.s
   ATP [cytosol] + H2O [cytosol] + Zinc [extracellular space] => H+ [cytosol] + ADP [cytosol] + Phosphate [cytosol] + Zinc [cytosol]
   Genes: Aeromonas_bestiarum_S19_bc19__testmultiplegenomes.RAST.CDS.2339 or Aeromonas_bestiarum_S19_bc19__testmultiplegenomes.RAST.CDS.2337 or Aeromonas_bestiarum_S19_bc19__testmultiplegenomes.RAST.CDS.2338

78. K plus importing ATPase (R_rxn08762), EC 3.6.3.10, 3.6.3.12, 7.2.2.d
   ATP [cytosol] + H2O [cytosol] + Potassium [extracellular space] => H+ [cytosol] + ADP [cytosol] + Phosphate [cytosol] + Potassium [cytosol]
   Genes: Aeromonas_bestiarum_S19_bc19__testmultiplegenomes.RAST.CDS.1760 or Aeromonas_bestiarum_S19_bc19__testmultiplegenomes.RAST.CDS.1759 or Aeromonas_bestiarum_S19_bc19__testmultiplegenomes.RAST.CDS.1761

79. oligopeptide transporting ATPase (R_rxn05539), EC 3.6.3.23, 3.A.1.5.-
   ATP [cytosol] + H2O [cytosol] + Cys Gly [extracellular space] => H+ [cytosol] + ADP [cytosol] + Phosphate [cytosol] + Cys Gly [cytosol]
   Genes: Aeromonas_bestiarum_S19_bc19__testmultiplegenomes.RAST.CDS.2734 or Aeromonas_bestiarum_S19_bc19__testmultiplegenomes.RAST.CDS.2731

80. formate transport in via proton symport (R_rxn05559)
   Formate [extracellular space] + H+ [extracellular space] <=> H+ [cytosol] + Formate [cytosol]
   Genes: Aeromonas_bestiarum_S19_bc19__testmultiplegenomes.RAST.CDS.3717

81. formate dehydrogenase quinone 8 2 protons (R_rxn10114), EC 1.2.2.1
   3 H+ [cytosol] + Formate [cytosol] + Ubiquinone-8 [cytosol] => 2 H+ [extracellular space] + CO2 [cytosol] + Ubiquinol-8 [cytosol]
   Genes: Aeromonas_bestiarum_S19_bc19__testmultiplegenomes.RAST.CDS.409 and (Aeromonas_bestiarum_S19_bc19__testmultiplegenomes.RAST.CDS.3924 or Aeromonas_bestiarum_S19_bc19__testmultiplegenomes.RAST.CDS.3923)

82. Transport of dicarboxylates extracellular (R_rxn05561), EC 2.A.56.-.-
   Fumarate [extracellular space] + H+ [extracellular space] <=> H+ [cytosol] + Fumarate [cytosol]
   Genes: (Aeromonas_bestiarum_S19_bc19__testmultiplegenomes.RAST.CDS.4465 or Aeromonas_bestiarum_S19_bc19__testmultiplegenomes.RAST.CDS.513) or Aeromonas_bestiarum_S19_bc19__testmultiplegenomes.RAST.CDS.4405 or Aeromonas_bestiarum_S19_bc19__testmultiplegenomes.RAST.CDS.306 or Aeromonas_bestiarum_S19_bc19__testmultiplegenomes.RAST.CDS.859